Thiamine biosynthesis in Propionimicrobium PCR01-08-3

Genome GCF_030286045.1 (Actinomycetota); 4 of 11 orthologous groups present.

- ThiD, Hydroxymethylpyrimidine/phosphomethylpyrimidine kinase (COG0351; EC 2.7.1.49;EC 2.7.4.7): QQ658_RS02950 (WP_286026192.1, 481 aa), QQ658_RS11230 (WP_286024934.1, 269 aa)
  4-amino-5-hydroxymethyl-2-methylpyrimidine + ATP = 4-amino-2-methyl-5-(phosphooxymethyl)pyrimidine + ADP + H(+); 4-amino-2-methyl-5-(phosphooxymethyl)pyrimidine + ATP = 4-amino-2-methyl-5-(diphosphooxymethyl)pyrimidine + ADP
- ThiE, Thiamine monophosphate synthase (COG0352; EC 2.5.1.3): QQ658_RS02950 (WP_286026192.1, 481 aa), QQ658_RS11425 (WP_286024970.1, 225 aa)
  (1) 2-[(2R,5Z)-2-carboxy-4-methylthiazol-5(2H)-ylidene]ethyl phosphate + 4-amino-2-methyl-5-(diphosphooxymethyl)pyrimidine + 2 H(+) = thiamine phosphate + CO2 + diphosphate. (2) 2-(2-carboxy-4-methylthiazol-5-yl)ethyl phosphate + 4-amino-2-methyl-5-(diphosphooxymethyl)pyrimidine + 2 H(+) = thiamine phosphate + CO2 + diphosphate. (3) 4-methyl-5-(2-phosphooxyethyl)-thiazole + 4-amino-2-methyl-5-(diphosphooxymethyl)pyrimidine + H(+) = thiamine phosphate + diphosphate
- ThiL, Thiamine monophosphate kinase (COG0611; EC 2.7.4.16): QQ658_RS04585 (WP_286026490.1, 324 aa)
  thiamine phosphate + ATP = thiamine diphosphate + ADP
- ThiM, Hydroxyethylthiazole kinase (COG2145; EC 2.7.1.50): QQ658_RS02945 (WP_286026191.1, 268 aa), QQ658_RS11420 (WP_286024969.1, 273 aa)
  5-(2-hydroxyethyl)-4-methylthiazole + ATP = 4-methyl-5-(2-phosphooxyethyl)-thiazole + ADP + H(+)
Not found in this genome: ThiC (COG0422), ThiS (COG2104), ThiI (COG0301), ThiG (COG2022), ThiH (COG1060), ThiN (COG1564), ThiR (COG1992)
